A KEGG organism pathway
Organism: Balaenoptera musculus (blue whale) (Eukaryotes > Animals > Mammals > Artiodactyla)
Genes are placed on KEGG's reference pathway by orthology. The organism may not use every step.

Genes:
NEU1 (118904132): sialidase-1 isoform X1 [K01186; EC 3.2.1.18]
MAN2C1 (118890904): alpha-mannosidase 2C1 isoform X1 [K01191; EC 3.2.1.24]
MANBA (118896047): beta-mannosidase isoform X1 [K01192; EC 3.2.1.25]
GBA1 (118902221): lysosomal acid glucosylceramidase isoform X1 [K01201; EC 3.2.1.45]
FUCA1 (118881997): tissue alpha-L-fucosidase isoform X1 [K01206; EC 3.2.1.51]
118903101: LOW QUALITY PROTEIN: tissue alpha-L-fucosidase-like [K01206; EC 3.2.1.51]
FUCA2 (118905476): plasma alpha-L-fucosidase [K01206; EC 3.2.1.51]
ENGASE (118887516): cytosolic endo-beta-N-acetylglucosaminidase isoform X1 [K01227; EC 3.2.1.96]
AGA (118887954): N(4)-(beta-N-acetylglucosaminyl)-L-asparaginase isoform X1 [K01444; EC 3.5.1.26]
GLB1 (118903582): beta-galactosidase isoform X1 [K12309; EC 3.2.1.23]
MAN2B1 (118893297): lysosomal alpha-mannosidase isoform X1 [K12311; EC 3.2.1.24]
NEU2 (118897998): LOW QUALITY PROTEIN: sialidase-2 [K12357; EC 3.2.1.18]
NEU4 (118898013): LOW QUALITY PROTEIN: sialidase-4 [K12357; EC 3.2.1.18]
NEU3 (118899679): sialidase-3 isoform X1 [K12357; EC 3.2.1.18]
HEXA (118890618): beta-hexosaminidase subunit alpha isoform X1 [K12373; EC 3.2.1.52]
HEXB (118891818): beta-hexosaminidase subunit beta [K12373; EC 3.2.1.52]
HEXD (118886315): hexosaminidase D isoform X1 [K14459; EC 3.2.1.52]
GBA2 (118896761): non-lysosomal glucosylceramidase [K17108; EC 3.2.1.45]

The pathway described above: Other glycan degradation - Balaenoptera musculus (blue whale)
KEGG pathway bmus00511
Class: Metabolism > Glycan biosynthesis and metabolism
